Organism: Olea europaea
Source: MapMan bin assignment (PLAZA 5.0)

Genes assigned to this bin (8):
Oeu010517.3, Oeu010705.1, Oeu010743.1, Oeu010744.3, Oeu025958.1, Oeu032296.1, Oeu035826.1, Oeu056227.1

MapMan bin: Solute transport > carrier-mediated transport > OPT family > oligopeptide transporter (OPT)
Identifier: 24.2.10.2
Parent bin: Solute transport > carrier-mediated transport > OPT family
